Organism: Halalkalibaculum roseum. Proteins placed by automatic annotation (unreviewed entries).

Sub-pathway: D-glyceraldehyde 3-phosphate and glycerone phosphate from D-glucose
Step 2 of 4: glucose-6-phosphate isomerase (EC 5.3.1.9). Genes: pgi (G3570_08710, A0A6M1SV59)
  alpha-D-glucose 6-phosphate = beta-D-fructose 6-phosphate [RHEA:11816]
Step 3 of 4: 6-phosphofructokinase (EC 2.7.1.11). Genes: pfkA (G3570_10805, A0A6M1T557), pfkA (G3570_05490, A0A6M1T719)
  beta-D-fructose 6-phosphate + ATP = beta-D-fructose 1,6-bisphosphate + ADP + H(+) [RHEA:16109]

Sub-pathway: D-glyceraldehyde 3-phosphate from glycerone phosphate
Step 1 of 1: triose-phosphate isomerase (EC 5.3.1.1). Genes: tpiA (G3570_09260, A0A6M1SP14)
  D-glyceraldehyde 3-phosphate = dihydroxyacetone phosphate [RHEA:18585]

Sub-pathway: pyruvate from D-glyceraldehyde 3-phosphate
Step 2 of 5: phosphoglycerate kinase (EC 2.7.2.3). Genes: pgk (G3570_05700, A0A6M1T253)
  (2R)-3-phosphoglycerate + ATP = (2R)-3-phospho-glyceroyl phosphate + ADP [RHEA:14801]
Step 3 of 5: phosphoglycerate mutase (2,3-diphosphoglycerate-dependent) (EC 5.4.2.11); phosphoglycerate mutase (2,3-diphosphoglycerate-independent) (EC 5.4.2.12). Genes: gpmI (G3570_04950, A0A6M1T1P4)
  (2R)-2-phosphoglycerate = (2R)-3-phosphoglycerate [RHEA:15901]
Step 4 of 5: phosphopyruvate hydratase (EC 4.2.1.11). Genes: eno (G3570_15795, A0A6M1SRR7)
  (2R)-2-phosphoglycerate = phosphoenolpyruvate + H2O [RHEA:10164]
Step 5 of 5: pyruvate kinase (EC 2.7.1.40). Genes: pyk (G3570_10200, A0A6M1T4T9)
  pyruvate + ATP = phosphoenolpyruvate + ADP + H(+) [RHEA:18157]

Not placed at a step:
Other members. Genes: G3570_14115 (A0A6M1SRR0), G3570_03465 (A0A6M1T0P6)

Pathway: glycolysis (carbohydrate degradation) in Halalkalibaculum roseum.
